One subsystem of EMBL GEMs Thalassobius gelatinovorus CECT 4357, a genome-scale metabolic model of Thalassobius gelatinovorus CECT 4357: 111 reactions and 85 genes.
The model file names no subsystems; reactions are grouped by the subsystem or pathway that their identifiers have in BiGG, VMH, KEGG or MetaCyc, so a group may be only a fragment of its pathway.

1. 2-Acyl-sn-glycero-3-phosphoethanolamine (n-C18:0) transporter via facilitated diffusion (periplasm)
   2-Acyl-sn-glycero-3-phosphoethanolamine (n-C18:0) [periplasm] → 2-Acyl-sn-glycero-3-phosphoethanolamine (n-C18:0) [cytosol]

2. 2DHGLCNkt tpp
   H+ [periplasm] + 2-Dehydro-D-gluconate [periplasm] → H+ [cytosol] + 2-Dehydro-D-gluconate [cytosol]

3. 3,4DHBZ1t LPAREN pp RPAREN
   H+ [periplasm] + 3,4-Dihydroxybenzoate [periplasm] ⇌ H+ [cytosol] + 3,4-Dihydroxybenzoate [cytosol]

4. DHCINM transport via diffusion   periplasm
   3,4-Dihydroxy-trans-cinnamate [periplasm] ⇌ 3,4-Dihydroxy-trans-cinnamate [cytosol]

5. H+/Isovalerate symport (periplasm)
   H+ [periplasm] + 3-Methylbutanoic acid [periplasm] → H+ [cytosol] + 3-Methylbutanoic acid [cytosol]
   Genes: WP_058260919.1

6. Na+/Isovalerate symport (periplasm)
   Sodium [periplasm] + 3-Methylbutanoic acid [periplasm] → Sodium [cytosol] + 3-Methylbutanoic acid [cytosol]
   Genes: WP_058260919.1

7. 4-hydroxybenzoaldehyde transport in via proton symport  (periplasm)
   H+ [periplasm] + 4-Hydroxybenzaldehyde [periplasm] → H+ [cytosol] + 4-Hydroxybenzaldehyde [cytosol]

8. 4 hydroxyphenylacetate transport in via proton symport periplasm
   H+ [periplasm] + 4-Hydroxyphenylacetate [periplasm] → H+ [cytosol] + 4-Hydroxyphenylacetate [cytosol]
   Genes: WP_058262227.1

9. Acetate reversible transport via proton symport (periplasm)
   Acetate [periplasm] + H+ [periplasm] ⇌ Acetate [cytosol] + H+ [cytosol]
   Genes: WP_058260919.1

10. Na+/Acetate symport (periplasm)
   Acetate [periplasm] + Sodium [periplasm] ⇌ Acetate [cytosol] + Sodium [cytosol]
   Genes: WP_058260919.1

11. Adenosine transport in via proton symport (periplasm)
   Adenosine [periplasm] + H+ [periplasm] ⇌ Adenosine [cytosol] + H+ [cytosol]

12. Arsenite transporter via sodium antiport (periplasm)
   Arsenite [cytosol] + Sodium [periplasm] → Sodium [cytosol] + Arsenite [periplasm]
   Genes: WP_058263550.1

13. L-aspartate transport via ABC system (periplasm), EC 3.6.3.21
   ATP [cytosol] + H2O [cytosol] + L-Aspartate [periplasm] → ADP [cytosol] + L-Aspartate [cytosol] + H+ [cytosol] + Phosphate [cytosol]
   Genes: WP_058263514.1 and WP_058263515.1 and WP_058263516.1 and WP_058263517.1

14. Butanol transport via proton symport (periplasm)
   H+ [periplasm] + Butanol [periplasm] ⇌ H+ [cytosol] + Butanol [cytosol]

15. Butyrate transport via proton symport, reversible (periplasm)
   Butyrate (n-C4:0) [periplasm] + H+ [periplasm] ⇌ Butyrate (n-C4:0) [cytosol] + H+ [cytosol]
   Genes: WP_058260919.1

16. Butyrate transport via sodium symport (periplasm)
   Butyrate (n-C4:0) [periplasm] + Sodium [periplasm] → Butyrate (n-C4:0) [cytosol] + Sodium [cytosol]
   Genes: WP_058260919.1

17. Benzaldehyde transport in via proton symport (periplasm)
   H+ [periplasm] + Benzaldehyde [periplasm] → H+ [cytosol] + Benzaldehyde [cytosol]

18. Catechol transport via diffusion   periplasm
   Catechol [periplasm] ⇌ Catechol [cytosol]

19. Choline transport via ABC system (periplasm)
   ATP [cytosol] + H2O [cytosol] + Choline [periplasm] → ADP [cytosol] + Choline [cytosol] + H+ [cytosol] + Phosphate [cytosol]
   Genes: WP_058261420.1 and WP_058261421.1 and WP_058261422.1 and WP_058261423.1

20. CO2 transporter via diffusion (periplasm)
   CO2 [periplasm] ⇌ CO2 [cytosol]
   Genes: none (spontaneous)

21. Cytidine transport in via proton symport (periplasm)
   Cytidine [periplasm] + H+ [periplasm] ⇌ Cytidine [cytosol] + H+ [cytosol]

22. D-arabinose transport via proton antiport (periplasm)
   H+ [periplasm] + D Arabinose [cytosol] → H+ [cytosol] + D Arabinose [periplasm]
   Genes: WP_058262096.1

23. Ethanol reversible transport via diffusion (periplasm)
   Ethanol [periplasm] ⇌ Ethanol [cytosol]
   Genes: none (spontaneous)

24. Fatty-acid--CoA ligase (isobutanoate transport via vectoral Co-A coupling)
   ATP [cytosol] + CoA [cytosol] + H+ [periplasm] + Isobutyrate [periplasm] → AMP [cytosol] + H+ [cytosol] + Diphosphate [cytosol] + Isobutyryl-CoA [cytosol]

25. Ferulate transport via diffusion   periplasm
   Ferulate [periplasm] ⇌ Ferulate [cytosol]

26. Formamide transport
   Formamide [cytosol] ⇌ Formamide [periplasm]

27. Sn-glycerol-3-phosphocholine transport via ABC system (periplasm)
   ATP [cytosol] + H2O [cytosol] + Sn-Glycero-3-phosphocholine [periplasm] → ADP [cytosol] + Sn-Glycero-3-phosphocholine [cytosol] + H+ [cytosol] + Phosphate [cytosol]
   Genes: WP_058261256.1 and WP_058261257.1 and WP_058261258.1 and WP_058261259.1

28. Sn-glycerol-3-phosphoethanolamine transport via ABC system (periplasm)
   ATP [cytosol] + H2O [cytosol] + Sn-Glycero-3-phosphoethanolamine [periplasm] → ADP [cytosol] + Sn-Glycero-3-phosphoethanolamine [cytosol] + H+ [cytosol] + Phosphate [cytosol]
   Genes: WP_058261256.1 and WP_058261257.1 and WP_058261258.1 and WP_058261259.1

29. Sn-glycerol-3-phosphoglycerol transport via ABC system (periplasm)
   ATP [cytosol] + H2O [cytosol] + Glycerophosphoglycerol [periplasm] → ADP [cytosol] + Glycerophosphoglycerol [cytosol] + H+ [cytosol] + Phosphate [cytosol]
   Genes: WP_058261256.1 and WP_058261257.1 and WP_058261258.1 and WP_058261259.1

30. D-galacturonate transport via proton symport, reversible (periplasm)
   D-Galacturonate [periplasm] + H+ [periplasm] ⇌ D-Galacturonate [cytosol] + H+ [cytosol]
   Genes: WP_058262203.1

31. D-gluconate transport via proton symport, reversible (periplasm)
   D-Gluconate [periplasm] + H+ [periplasm] ⇌ D-Gluconate [cytosol] + H+ [cytosol]

32. D-glucuronate transport via proton symport, reversible (periplasm)
   D-Glucuronate [periplasm] + H+ [periplasm] ⇌ D-Glucuronate [cytosol] + H+ [cytosol]
   Genes: WP_058262203.1

33. L-glutamate transport via ABC system (periplasm), EC 3.6.3.21
   ATP [cytosol] + H2O [cytosol] + L-Glutamate [periplasm] → ADP [cytosol] + L-Glutamate [cytosol] + H+ [cytosol] + Phosphate [cytosol]
   Genes: WP_058263514.1 and WP_058263515.1 and WP_058263516.1 and WP_058263517.1

34. Glycine betaine transport via ABC system (periplasm)
   ATP [cytosol] + H2O [cytosol] + Glycine betaine [periplasm] → ADP [cytosol] + Glycine betaine [cytosol] + H+ [cytosol] + Phosphate [cytosol]
   Genes: (WP_058261841.1 and WP_058261842.1 and WP_058261843.1) or (WP_058261420.1 and WP_058261421.1 and WP_058261422.1 and WP_058261423.1)

35. Sn-Glycerol 2-phosphate transport via ABC system (periplasm)
   ATP [cytosol] + H2O [cytosol] + Glycerol 2-phosphate [periplasm] → ADP [cytosol] + Glycerol 2-phosphate [cytosol] + H+ [cytosol] + Phosphate [cytosol]
   Genes: WP_058261256.1 and WP_058261257.1 and WP_058261258.1 and WP_058261259.1

36. Sn-Glycerol 3-phosphate transport via ABC system (periplasm), EC 3.6.3.20
   ATP [cytosol] + H2O [cytosol] + Glycerol 3-phosphate [periplasm] → ADP [cytosol] + Glycerol 3-phosphate [cytosol] + H+ [cytosol] + Phosphate [cytosol]
   Genes: WP_058261256.1 and WP_058261257.1 and WP_058261258.1 and WP_058261259.1

37. Glycolate transport via proton symport, reversible (periplasm)
   Glycolate [periplasm] + H+ [periplasm] ⇌ Glycolate [cytosol] + H+ [cytosol]
   Genes: WP_058262130.1

38. Glycerol transport via channel (periplasm)
   Glycerol [cytosol] ⇌ Glycerol [periplasm]
   Genes: none (spontaneous)

39. Guanosine transport in via proton symport (periplasm)
   Guanosine [periplasm] + H+ [periplasm] → Guanosine [cytosol] + H+ [cytosol]

40. H2O transport via diffusion (periplasm)
   H2O [periplasm] ⇌ H2O [cytosol]
   Genes: none (spontaneous)

41. Hexanoate transport via proton symport, reversible (periplasm)
   H+ [periplasm] + Hexanoate (n-C6:0) [periplasm] ⇌ H+ [cytosol] + Hexanoate (n-C6:0) [cytosol]

42. L-histidine transport via ABC system (periplasm), EC 3.6.3.21
   ATP [cytosol] + H2O [cytosol] + L-Histidine [periplasm] → ADP [cytosol] + H+ [cytosol] + L-Histidine [cytosol] + Phosphate [cytosol]
   Genes: (WP_058263888.1 and WP_058263890.1) or (WP_058263514.1 and WP_058263515.1 and WP_058263516.1 and WP_058263517.1) or (WP_058261116.1 and WP_058261117.1 and WP_058261118.1 and WP_058261160.1 and WP_074646792.1)

43. L-isoleucine transport via ABC system (periplasm)
   ATP [cytosol] + H2O [cytosol] + L-Isoleucine [periplasm] → ADP [cytosol] + H+ [cytosol] + L-Isoleucine [cytosol] + Phosphate [cytosol]
   Genes: (WP_058263514.1 and WP_058263515.1 and WP_058263516.1 and WP_058263517.1) or (WP_058262450.1 and WP_058262485.1 and WP_058262581.1 and WP_058263777.1 and WP_074646792.1) or (WP_058262450.1 and WP_058262581.1 and WP_058263335.1 and WP_058263509.1 and WP_074646792.1) or (WP_058262450.1 and WP_058262581.1 and WP_058263485.1 and WP_058263509.1 and WP_074646792.1) or (WP_058262581.1 and WP_058263485.1 and WP_058263509.1 and WP_058263776.1 and WP_074646792.1) or (WP_058263775.1 and WP_058263776.1 and WP_058263777.1 and WP_058263778.1 and WP_058263779.1)

44. Isethionate transport via ABC system (periplasm)
   ATP [cytosol] + H2O [cytosol] + Isethionic acid [periplasm] → ADP [cytosol] + H+ [cytosol] + Isethionic acid [cytosol] + Phosphate [cytosol]
   Genes: WP_058261697.1 and WP_074647114.1 and WP_082644073.1

45. KDO(2)-lipid IV A transport via ABC system (periplasm)
   ATP [cytosol] + H2O [cytosol] + KDO(2)-lipid IV(A) [cytosol] → ADP [cytosol] + H+ [cytosol] + Phosphate [cytosol] + KDO(2)-lipid IV(A) [periplasm]
   Genes: WP_058261759.1

46. L-leucine transport via ABC system (periplasm)
   ATP [cytosol] + H2O [cytosol] + L-Leucine [periplasm] → ADP [cytosol] + H+ [cytosol] + L-Leucine [cytosol] + Phosphate [cytosol]
   Genes: (WP_058263509.1 and WP_058263776.1 and WP_058263777.1 and WP_074646792.1) or (WP_058263514.1 and WP_058263515.1 and WP_058263516.1 and WP_058263517.1) or (WP_058261116.1 and WP_058261117.1 and WP_058261118.1 and WP_058261160.1 and WP_074646792.1) or (WP_058262450.1 and WP_058262485.1 and WP_058262581.1 and WP_058263777.1 and WP_074646792.1) or (WP_058262450.1 and WP_058262581.1 and WP_058263335.1 and WP_058263509.1 and WP_074646792.1) or (WP_058262450.1 and WP_058262581.1 and WP_058263485.1 and WP_058263509.1 and WP_074646792.1) or (WP_058262581.1 and WP_058263485.1 and WP_058263509.1 and WP_058263776.1 and WP_074646792.1) or (WP_058263775.1 and WP_058263776.1 and WP_058263777.1 and WP_058263778.1 and WP_058263779.1)

47. Methanol reversible transport via diffusion (periplasm)
   Methanol [periplasm] ⇌ Methanol [cytosol]
   Genes: none (spontaneous)

48. L-methionine transport via ABC system (periplasm)
   ATP [cytosol] + H2O [cytosol] + L-Methionine [periplasm] → ADP [cytosol] + H+ [cytosol] + L-Methionine [cytosol] + Phosphate [cytosol]
   Genes: WP_058263514.1 and WP_058263515.1 and WP_058263516.1 and WP_058263517.1

49. Manganese (Mn+2) transport in via proton symport (periplasm)
   H+ [periplasm] + Mn2+ [periplasm] → H+ [cytosol] + Mn2+ [cytosol]
   Genes: WP_058262768.1

50. Methanesulfonate transport via ABC system (periplasm)
   ATP [cytosol] + H2O [cytosol] + Methanesulfonate [periplasm] → ADP [cytosol] + H+ [cytosol] + Methanesulfonate [cytosol] + Phosphate [cytosol]
   Genes: WP_058261697.1 and WP_074647114.1 and WP_082644073.1

51. Nitrate transport via ABC system (periplasm), EC 3.6.3.26
   ATP [cytosol] + H2O [cytosol] + Nitrate [periplasm] → ADP [cytosol] + H+ [cytosol] + Nitrate [cytosol] + Phosphate [cytosol]
   Genes: WP_058264270.1 and WP_058264464.1

52. Oxalate:Formate antiporter (periplasm)
   Formate [cytosol] + Oxalate [periplasm] ⇌ Oxalate [cytosol] + Formate [periplasm]
   Genes: WP_058262138.1

53. Phosphatidate transport via ABC system (n-C12:0, periplasm)
   ATP [cytosol] + H2O [cytosol] + 1,2-didodecanoyl-sn-glycerol 3-phosphate [cytosol] → ADP [cytosol] + H+ [cytosol] + Phosphate [cytosol] + 1,2-didodecanoyl-sn-glycerol 3-phosphate [periplasm]
   Genes: WP_058261759.1

54. Phosphatidate transport via ABC system (n-C14:0, periplasm)
   ATP [cytosol] + H2O [cytosol] + 1,2-ditetradecanoyl-sn-glycerol 3-phosphate [cytosol] → ADP [cytosol] + H+ [cytosol] + Phosphate [cytosol] + 1,2-ditetradecanoyl-sn-glycerol 3-phosphate [periplasm]
   Genes: WP_058261759.1

55. Phosphatidate transport via ABC system (n-C14:1, periplasm)
   ATP [cytosol] + H2O [cytosol] + 1,2-ditetradec-7-enoyl-sn-glycerol 3-phosphate [cytosol] → ADP [cytosol] + H+ [cytosol] + Phosphate [cytosol] + 1,2-ditetradec-7-enoyl-sn-glycerol 3-phosphate [periplasm]
   Genes: WP_058261759.1

56. Phosphatidate transport via ABC system (n-C16:0, periplasm)
   ATP [cytosol] + H2O [cytosol] + 1,2-dihexadecanoyl-sn-glycerol 3-phosphate [cytosol] → ADP [cytosol] + H+ [cytosol] + Phosphate [cytosol] + 1,2-dihexadecanoyl-sn-glycerol 3-phosphate [periplasm]
   Genes: WP_058261759.1

57. Phosphatidate transport via ABC system (n-C16:1, periplasm)
   ATP [cytosol] + H2O [cytosol] + 1,2-dihexadec-9-enoyl-sn-glycerol 3-phosphate [cytosol] → ADP [cytosol] + H+ [cytosol] + Phosphate [cytosol] + 1,2-dihexadec-9-enoyl-sn-glycerol 3-phosphate [periplasm]
   Genes: WP_058261759.1

58. Phosphatidate transport via ABC system (n-C18:0, periplasm)
   ATP [cytosol] + H2O [cytosol] + 1,2-dioctadecanoyl-sn-glycerol 3-phosphate [cytosol] → ADP [cytosol] + H+ [cytosol] + Phosphate [cytosol] + 1,2-dioctadecanoyl-sn-glycerol 3-phosphate [periplasm]
   Genes: WP_058261759.1

59. Phosphatidate transport via ABC system (n-C18:1, periplasm)
   ATP [cytosol] + H2O [cytosol] + 1,2-dioctadec-11-enoyl-sn-glycerol 3-phosphate [cytosol] → ADP [cytosol] + H+ [cytosol] + Phosphate [cytosol] + 1,2-dioctadec-11-enoyl-sn-glycerol 3-phosphate [periplasm]
   Genes: WP_058261759.1

60. Phenylacetic acid transport via sodium symport MSF
   Sodium [periplasm] + Phenylacetic acid [periplasm] ⇌ Sodium [cytosol] + Phenylacetic acid [cytosol]

61. Phosphatidylethanolamine transport via ABC system (n-C12:0, periplasm)
   ATP [cytosol] + H2O [cytosol] + Phosphatidylethanolamine (didodecanoyl, n-C12:0) [cytosol] → ADP [cytosol] + H+ [cytosol] + Phosphate [cytosol] + Phosphatidylethanolamine (didodecanoyl, n-C12:0) [periplasm]
   Genes: WP_058261634.1 or WP_058261759.1

62. Phosphatidylethanolamine transport via ABC system (n-C14:0, periplasm)
   ATP [cytosol] + H2O [cytosol] + Phosphatidylethanolamine (ditetradecanoyl, n-C14:0) [cytosol] → ADP [cytosol] + H+ [cytosol] + Phosphate [cytosol] + Phosphatidylethanolamine (ditetradecanoyl, n-C14:0) [periplasm]
   Genes: WP_058261759.1

63. Phosphatidylethanolamine transport via ABC system (n-C14:1, periplasm)
   ATP [cytosol] + H2O [cytosol] + Phosphatidylethanolamine (ditetradec-7-enoyl, n-C14:1) [cytosol] → ADP [cytosol] + H+ [cytosol] + Phosphate [cytosol] + Phosphatidylethanolamine (ditetradec-7-enoyl, n-C14:1) [periplasm]
   Genes: WP_058261759.1

64. Phosphatidylethanolamine transport via ABC system (n-C16:0, periplasm)
   ATP [cytosol] + H2O [cytosol] + Phosphatidylethanolamine (dihexadecanoyl, n-C16:0) [cytosol] → ADP [cytosol] + H+ [cytosol] + Phosphate [cytosol] + Phosphatidylethanolamine (dihexadecanoyl, n-C16:0) [periplasm]
   Genes: WP_058261634.1 or WP_058261759.1

65. Phosphatidylethanolamine transport via ABC system (n-C16:1, periplasm)
   ATP [cytosol] + H2O [cytosol] + Phosphatidylethanolamine (dihexadec-9enoyl, n-C16:1) [cytosol] → ADP [cytosol] + H+ [cytosol] + Phosphate [cytosol] + Phosphatidylethanolamine (dihexadec-9enoyl, n-C16:1) [periplasm]
   Genes: WP_058261634.1 or WP_058261759.1

66. Phosphatidylethanolamine transport via ABC system (n-C18:0, periplasm)
   ATP [cytosol] + H2O [cytosol] + Phosphatidylethanolamine (dioctadecanoyl, n-C18:0) [cytosol] → ADP [cytosol] + H+ [cytosol] + Phosphate [cytosol] + Phosphatidylethanolamine (dioctadecanoyl, n-C18:0) [periplasm]
   Genes: WP_058261634.1 or WP_058261759.1

67. Phosphatidylethanolamine transport via ABC system (n-C18:1, periplasm)
   ATP [cytosol] + H2O [cytosol] + Phosphatidylethanolamine (dioctadec-11-enoyl, n-C18:1) [cytosol] → ADP [cytosol] + H+ [cytosol] + Phosphate [cytosol] + Phosphatidylethanolamine (dioctadec-11-enoyl, n-C18:1) [periplasm]
   Genes: WP_058261634.1 or WP_058261759.1

68. Phosphatidylglycerol transport via ABC system (n-C12:0, periplasm)
   ATP [cytosol] + H2O [cytosol] + Phosphatidylglycerol (didodecanoyl, n-C12:0) [cytosol] → ADP [cytosol] + H+ [cytosol] + Phosphate [cytosol] + Phosphatidylglycerol (didodecanoyl, n-C12:0) [periplasm]
   Genes: WP_058261759.1

69. Phosphatidylglycerol transport via ABC system (n-C14:0, periplasm)
   ATP [cytosol] + H2O [cytosol] + Phosphatidylglycerol (ditetradecanoyl, n-C14:0) [cytosol] → ADP [cytosol] + H+ [cytosol] + Phosphate [cytosol] + Phosphatidylglycerol (ditetradecanoyl, n-C14:0) [periplasm]
   Genes: WP_058261759.1

70. Phosphatidylglycerol transport via ABC system (n-C14:1, periplasm)
   ATP [cytosol] + H2O [cytosol] + Phosphatidylglycerol (ditetradec-7-enoyl, n-C14:1) [cytosol] → ADP [cytosol] + H+ [cytosol] + Phosphate [cytosol] + Phosphatidylglycerol (ditetradec-7-enoyl, n-C14:1) [periplasm]
   Genes: WP_058261759.1

71. Phosphatidylglycerol transport via ABC system (n-C16:0, periplasm)
   ATP [cytosol] + H2O [cytosol] + Phosphatidylglycerol (dihexadecanoyl, n-C16:0) [cytosol] → ADP [cytosol] + H+ [cytosol] + Phosphate [cytosol] + Phosphatidylglycerol (dihexadecanoyl, n-C16:0) [periplasm]
   Genes: WP_058261759.1

72. Phosphatidylglycerol transport via ABC system (n-C16:1, periplasm)
   ATP [cytosol] + H2O [cytosol] + Phosphatidylglycerol (dihexadec-9-enoyl, n-C16:1) [cytosol] → ADP [cytosol] + H+ [cytosol] + Phosphate [cytosol] + Phosphatidylglycerol (dihexadec-9-enoyl, n-C16:1) [periplasm]
   Genes: WP_058261759.1

73. Phosphatidylglycerol transport via ABC system (n-C18:0, periplasm)
   ATP [cytosol] + H2O [cytosol] + Phosphatidylglycerol (dioctadecanoyl, n-C18:0) [cytosol] → ADP [cytosol] + H+ [cytosol] + Phosphate [cytosol] + Phosphatidylglycerol (dioctadecanoyl, n-C18:0) [periplasm]
   Genes: WP_058261759.1

74. Phosphatidylglycerol transport via ABC system (n-C18:1, periplasm)
   ATP [cytosol] + H2O [cytosol] + Phosphatidylglycerol (dioctadec-11-enoyl, n-C18:1) [cytosol] → ADP [cytosol] + H+ [cytosol] + Phosphate [cytosol] + Phosphatidylglycerol (dioctadec-11-enoyl, n-C18:1) [periplasm]
   Genes: WP_058261759.1

75. Phosphatidylglycerophosphate transport via ABC system (n-C12:0, periplasm)
   ATP [cytosol] + H2O [cytosol] + Phosphatidylglycerophosphate (didodecanoyl, n-C12:0) [cytosol] → ADP [cytosol] + H+ [cytosol] + Phosphate [cytosol] + Phosphatidylglycerophosphate (didodecanoyl, n-C12:0) [periplasm]
   Genes: WP_058261634.1 or WP_058261759.1

76. Phosphatidylglycerophosphate transport via ABC system (n-C14:0, periplasm)
   ATP [cytosol] + H2O [cytosol] + Phosphatidylglycerophosphate (ditetradecanoyl, n-C14:0) [cytosol] → ADP [cytosol] + H+ [cytosol] + Phosphate [cytosol] + Phosphatidylglycerophosphate (ditetradecanoyl, n-C14:0) [periplasm]
   Genes: WP_058261759.1

77. Phosphatidylglycerophosphate transport via ABC system (n-C14:1, periplasm)
   ATP [cytosol] + H2O [cytosol] + Phosphatidylglycerophosphate (ditetradec-7-enoyl, n-C14:1) [cytosol] → ADP [cytosol] + H+ [cytosol] + Phosphate [cytosol] + Phosphatidylglycerophosphate (ditetradec-7-enoyl, n-C14:1) [periplasm]
   Genes: WP_058261759.1

78. Phosphatidylglycerophosphate transport via ABC system (n-C16:0, periplasm)
   ATP [cytosol] + H2O [cytosol] + Phosphatidylglycerophosphate (dihexadecanoyl, n-C16:0) [cytosol] → ADP [cytosol] + H+ [cytosol] + Phosphate [cytosol] + Phosphatidylglycerophosphate (dihexadecanoyl, n-C16:0) [periplasm]
   Genes: WP_058261634.1 or WP_058261759.1

79. Phosphatidylglycerophosphate transport via ABC system (n-C16:1, periplasm)
   ATP [cytosol] + H2O [cytosol] + Phosphatidylglycerophosphate (dihexadec-9-enoyl, n-C16:1) [cytosol] → ADP [cytosol] + H+ [cytosol] + Phosphate [cytosol] + Phosphatidylglycerophosphate (dihexadec-9-enoyl, n-C16:1) [periplasm]
   Genes: WP_058261634.1 or WP_058261759.1

80. Phosphatidylglycerophosphate transport via ABC system (n-C18:0, periplasm)
   ATP [cytosol] + H2O [cytosol] + Phosphatidylglycerophosphate (dioctadecanoyl, n-C18:0) [cytosol] → ADP [cytosol] + H+ [cytosol] + Phosphate [cytosol] + Phosphatidylglycerophosphate (dioctadecanoyl, n-C18:0) [periplasm]
   Genes: WP_058261634.1 or WP_058261759.1

81. Phosphatidylglycerophosphate transport via ABC system (n-C18:1, periplasm)
   ATP [cytosol] + H2O [cytosol] + Phosphatidylglycerophosphate (dioctadec-11-enoyl, n-C18:1) [cytosol] → ADP [cytosol] + H+ [cytosol] + Phosphate [cytosol] + Phosphatidylglycerophosphate (dioctadec-11-enoyl, n-C18:1) [periplasm]
   Genes: WP_058261634.1 or WP_058261759.1

82. H+/Propionate symporter (periplasm)
   H+ [periplasm] + Propionate (n-C3:0) [periplasm] → H+ [cytosol] + Propionate (n-C3:0) [cytosol]
   Genes: WP_058260919.1

83. Na+/Propionate symporter (periplasm)
   Sodium [periplasm] + Propionate (n-C3:0) [periplasm] → Sodium [cytosol] + Propionate (n-C3:0) [cytosol]
   Genes: WP_058260919.1

84. L-proline transport via ABC system (periplasm)
   ATP [cytosol] + H2O [cytosol] + L-Proline [periplasm] → ADP [cytosol] + H+ [cytosol] + Phosphate [cytosol] + L-Proline [cytosol]
   Genes: (WP_058263169.1 and WP_058263763.1) or (WP_058261841.1 and WP_058261842.1 and WP_058261843.1) or (WP_058263514.1 and WP_058263515.1 and WP_058263516.1 and WP_058263517.1) or (WP_058261116.1 and WP_058261117.1 and WP_058261118.1 and WP_058261160.1 and WP_074646792.1)

85. L-proline reversible transport via proton symport (periplasm)
   H+ [periplasm] + L-Proline [periplasm] ⇌ H+ [cytosol] + L-Proline [cytosol]

86. L-Prolinylglycine (Pro-Gly) transport via ABC system (periplasm)
   ATP [cytosol] + H2O [cytosol] + L-Prolinylglycine [periplasm] → ADP [cytosol] + H+ [cytosol] + Phosphate [cytosol] + L-Prolinylglycine [cytosol]

87. Putrescine transport via ABC system (periplasm), EC 3.6.3.31
   ATP [cytosol] + H2O [cytosol] + Putrescine [periplasm] → ADP [cytosol] + H+ [cytosol] + Phosphate [cytosol] + Putrescine [cytosol]
   Genes: WP_058261500.1 or (WP_058261498.1 and WP_058261499.1 and WP_058261500.1 and WP_082644057.1) or (WP_058261501.1 and WP_058261503.1 and WP_058261504.1 and WP_058262094.1) or (WP_058261502.1 and WP_058261503.1 and WP_058261504.1 and WP_058261505.1) or (WP_058261502.1 and WP_058261503.1 and WP_058261504.1 and WP_058262094.1) or (WP_058262547.1 and WP_058263873.1 and WP_058263959.1 and WP_082644164.1)

88. Pyruvate reversible transport via proton symport (periplasm)
   H+ [periplasm] + Pyruvate [periplasm] ⇌ H+ [cytosol] + Pyruvate [cytosol]
   Genes: WP_058260919.1

89. Pyruvate transport via sodium symport
   Sodium [periplasm] + Pyruvate [periplasm] → Sodium [cytosol] + Pyruvate [cytosol]
   Genes: WP_058260919.1

90. Salmochelin S4 transport via ABC system periplasm
   ATP [cytosol] + H2O [cytosol] + Salmochelin-S4 [cytosol] → ADP [cytosol] + H+ [cytosol] + Phosphate [cytosol] + Salmochelin-S4 [periplasm]
   Genes: WP_058261525.1

91. Taurine transport via ABC system (periplasm), EC 3.6.3.36
   ATP [cytosol] + H2O [cytosol] + Taurine [periplasm] → ADP [cytosol] + H+ [cytosol] + Phosphate [cytosol] + Taurine [cytosol]
   Genes: WP_058261697.1 and WP_074647114.1 and WP_082644073.1

92. L-threonine transport via ABC system (periplasm)
   ATP [cytosol] + H2O [cytosol] + L-Threonine [periplasm] → ADP [cytosol] + H+ [cytosol] + Phosphate [cytosol] + L-Threonine [cytosol]
   Genes: (WP_058262450.1 and WP_058262485.1 and WP_058262581.1 and WP_058263777.1 and WP_074646792.1) or (WP_058262450.1 and WP_058262581.1 and WP_058263335.1 and WP_058263509.1 and WP_074646792.1) or (WP_058262450.1 and WP_058262581.1 and WP_058263485.1 and WP_058263509.1 and WP_074646792.1) or (WP_058262581.1 and WP_058263485.1 and WP_058263509.1 and WP_058263776.1 and WP_074646792.1)

93. UHBZ1t LPAREN pp RPAREN
   H+ [periplasm] + 4-Hydroxybenzoate [periplasm] ⇌ 4-Hydroxybenzoate [cytosol] + H+ [cytosol]

94. Uridine transport in via proton symport (periplasm)
   H+ [periplasm] + Uridine [periplasm] ⇌ H+ [cytosol] + Uridine [cytosol]

95. L-valine transport via ABC system (periplasm)
   ATP [cytosol] + H2O [cytosol] + L-Valine [periplasm] → ADP [cytosol] + H+ [cytosol] + Phosphate [cytosol] + L-Valine [cytosol]
   Genes: (WP_058263514.1 and WP_058263515.1 and WP_058263516.1 and WP_058263517.1) or (WP_058262450.1 and WP_058262485.1 and WP_058262581.1 and WP_058263777.1 and WP_074646792.1) or (WP_058262450.1 and WP_058262581.1 and WP_058263335.1 and WP_058263509.1 and WP_074646792.1) or (WP_058262450.1 and WP_058262581.1 and WP_058263485.1 and WP_058263509.1 and WP_074646792.1) or (WP_058262581.1 and WP_058263485.1 and WP_058263509.1 and WP_058263776.1 and WP_074646792.1) or (WP_058263775.1 and WP_058263776.1 and WP_058263777.1 and WP_058263778.1 and WP_058263779.1)

96. L-xylulose transport in via proton symport (periplasm)
   H+ [periplasm] + L-Xylulose [periplasm] → H+ [cytosol] + L-Xylulose [cytosol]
   Genes: WP_058263308.1 and WP_058263309.1 and WP_058264057.1

97. L-arginine transport via ABC system (periplasm), EC 3.6.3.21
   ATP [cytosol] + H2O [cytosol] + L-Arginine [periplasm] → ADP [cytosol] + L-Arginine [cytosol] + H+ [cytosol] + Phosphate [cytosol]
   Genes: (WP_058263888.1 and WP_058263890.1) or (WP_058263514.1 and WP_058263515.1 and WP_058263516.1 and WP_058263517.1)

98. L-arginine transport out via proton antiport (cytoplasm to periplasm)
   L-Arginine [cytosol] + H+ [periplasm] → H+ [cytosol] + L-Arginine [periplasm]
   Genes: WP_058261846.1

99. Arsenate reversible transport via symport (periplasm)
   H+ [periplasm] + Arsenate [periplasm] ⇌ Arsenate [cytosol] + H+ [cytosol]

100. Arsenate transporter via sodium antiport (periplasm)
   Arsenate [cytosol] + Sodium [periplasm] → Sodium [cytosol] + Arsenate [periplasm]
   Genes: WP_058263550.1

101. L-cysteine export via ABC system (cytoplasm to periplasm), EC 3.6.3.21
   ATP [cytosol] + L-Cysteine [cytosol] + H2O [cytosol] → ADP [cytosol] + H+ [cytosol] + Phosphate [cytosol] + L-Cysteine [periplasm]
   Genes: WP_058262063.1 and WP_058262064.1

102. L-cysteine uptake via ABC system (periplasm), EC 3.6.3.21
   ATP [cytosol] + H2O [cytosol] + L-Cysteine [periplasm] → ADP [cytosol] + L-Cysteine [cytosol] + H+ [cytosol] + Phosphate [cytosol]
   Genes: WP_058263886.1 and WP_058263888.1 and WP_058263890.1

103. L-cysteine export via facilitated transport
   L-Cysteine [cytosol] → L-Cysteine [periplasm]
   Genes: WP_058261068.1

104. Glutathione export via ABC system (cytoplasm to periplasm)
   ATP [cytosol] + Reduced glutathione [cytosol] + H2O [cytosol] → ADP [cytosol] + H+ [cytosol] + Phosphate [cytosol] + Reduced glutathione [periplasm]
   Genes: WP_058262063.1 and WP_058262064.1

105. Reduced glutathione via ABC system (periplasm)
   ATP [cytosol] + H2O [cytosol] + Reduced glutathione [periplasm] → ADP [cytosol] + Reduced glutathione [cytosol] + H+ [cytosol] + Phosphate [cytosol]
   Genes: (WP_058262689.1 and WP_058263503.1 and WP_058264203.1 and WP_058264205.1) or (WP_058263503.1 and WP_058264203.1 and WP_058264204.1 and WP_058264205.1)

106. Indole transport via proton symport, irreversible (periplasm)
   H+ [cytosol] + Indole [cytosol] → H+ [periplasm] + Indole [periplasm]
   Genes: WP_058260894.1 or WP_058263576.1 or WP_058263864.1 or WP_058263884.1 or (WP_058263865.1 and WP_058263884.1)

107. Indole transport via proton symport, reversible (periplasm)
   H+ [periplasm] + Indole [periplasm] ⇌ H+ [cytosol] + Indole [cytosol]

108. L-lysine transport via ABC system (periplasm), EC 3.6.3.21
   ATP [cytosol] + H2O [cytosol] + L-Lysine [periplasm] → ADP [cytosol] + H+ [cytosol] + L-Lysine [cytosol] + Phosphate [cytosol]
   Genes: WP_058263888.1 and WP_058263890.1

109. L-lysine transport out via proton antiport (cytoplasm to periplasm)
   L-Lysine [cytosol] + H+ [periplasm] → H+ [cytosol] + L-Lysine [periplasm]
   Genes: WP_058261846.1 or WP_058263930.1

110. Spermidine transport via ABC system (periplasm), EC 3.6.3.31
   ATP [cytosol] + H2O [cytosol] + Spermidine [periplasm] → ADP [cytosol] + H+ [cytosol] + Phosphate [cytosol] + Spermidine [cytosol]
   Genes: (WP_058261498.1 and WP_058261499.1 and WP_058261500.1 and WP_082644057.1) or (WP_058262547.1 and WP_058263873.1 and WP_058263959.1 and WP_082644164.1)

111. Spermidine transport out via proton antiport (periplasm)
   Spermidine [cytosol] + H+ [periplasm] → H+ [cytosol] + Spermidine [periplasm]
   Genes: WP_058261172.1

Genes: WP_058260919.1, WP_058262227.1, WP_058263888.1, WP_058263890.1, WP_058263514.1, WP_058263515.1, WP_058263516.1, WP_058263517.1, WP_058261846.1, WP_058263550.1, WP_058261420.1, WP_058261421.1, WP_058261422.1, WP_058261423.1, WP_058262063.1, WP_058262064.1, WP_058263886.1, WP_058261068.1, WP_058262096.1, WP_058261256.1, WP_058261257.1, WP_058261258.1, WP_058261259.1, WP_058262203.1, WP_058261841.1, WP_058261842.1, WP_058261843.1, WP_058262130.1, WP_058262689.1, WP_058263503.1, WP_058264203.1, WP_058264205.1, WP_058264204.1, WP_058261116.1, WP_058261117.1, WP_058261118.1, WP_058261160.1, WP_074646792.1, WP_058262450.1, WP_058262485.1, WP_058262581.1, WP_058263777.1, WP_058263335.1, WP_058263509.1, WP_058263485.1, WP_058263776.1, WP_058263775.1, WP_058263778.1, WP_058263779.1, WP_058260894.1, WP_058263576.1, WP_058263864.1, WP_058263884.1, WP_058263865.1, WP_058261697.1, WP_074647114.1, WP_082644073.1, WP_058261759.1, WP_058263930.1, WP_058262768.1, WP_058264270.1, WP_058264464.1, WP_058262138.1, WP_058261634.1, WP_058263169.1, WP_058263763.1, WP_058261500.1, WP_058261498.1, WP_058261499.1, WP_082644057.1, WP_058261501.1, WP_058261503.1, WP_058261504.1, WP_058262094.1, WP_058261502.1, WP_058261505.1, WP_058262547.1, WP_058263873.1, WP_058263959.1, WP_082644164.1, WP_058261525.1, WP_058261172.1, WP_058263308.1, WP_058263309.1, WP_058264057.1

Subsystem: Transport, Inner Membrane